beta-Lactam resistance - Janthinobacterium aestuarii
KEGG pathway jae01501
Organism: Janthinobacterium aestuarii (Prokaryotes > Bacteria > Betaproteobacteria > Janthinobacterium)
Genes are placed on KEGG's reference pathway by orthology. The organism may not use every step.
Only part of this genome's gene assignments is listed here.
Class: Human Diseases > Drug resistance: antimicrobial

Interactions and regulation (reference wiring, genes placed by orthology):
* Key: -> activation, -| inhibition, => induced expression, =| repressed expression, --- binding, -+- dissociation, ..> indirect effect, -/- lost interaction, ... state change.
* blaOXA -| beta-Lactam antibiotics
* beta-Lactam antibiotics -| OPV09_18400 [mrcA]; mrdA; OPV09_22135 [acrA]
* bla -| beta-Lactam antibiotics

Genes:
* nagZ (OPV09_27810): beta-N-acetylhexosaminidase [K01207; EC 3.2.1.52]
* OPV09_22135: efflux RND transporter periplasmic adaptor subunit [K03585]
* OPV09_18400: PBP1A family penicillin-binding protein [K05366; EC 2.4.99.28, 3.4.16.4]
* mrdA (OPV09_05000): penicillin-binding protein 2 [K05515; EC 3.4.16.4]
* bla (OPV09_07165): beta-lactamase class A [K17836; EC 3.5.2.6]
* bla (OPV09_04110): metallo-beta-lactamase class B [K17837; EC 3.5.2.6]
* bla (OPV09_11725): metallo-beta-lactamase class B [K17837; EC 3.5.2.6]
* bla (OPV09_12380): metallo-beta-lactamase class B [K17837; EC 3.5.2.6]
* blaOXA (OPV09_17170): beta-lactamase class D [K17838; EC 3.5.2.6]

Modules complete in this genome:
* beta-Lactam resistance, Bla system (M00627)
